Protein lipoylation via endogenous pathway in Aliterella atlantica CENA595

Class: Protein modification. Proteins placed by automatic annotation (unreviewed entries).

Sub-pathway: protein N(6)-(lipoyl)lysine from octanoyl-[acyl-carrier-protein]
Step 1 of 2: lipoyl(octanoyl) transferase (EC 2.3.1.181). Genes: lipB (UH38_08410, A0A0D8ZUV0)
  octanoyl-[ACP] + L-lysyl-[protein] = N(6)-octanoyl-L-lysyl-[protein] + holo-[ACP] + H(+) [RHEA:17665]
Step 2 of 2: lipoyl synthase (EC 2.8.1.8). Genes: lipA (UH38_07060, A0A0D8ZVL5), lipA (UH38_00570, A0A0D8ZX39)
  [[Fe-S] cluster scaffold protein carrying a second [4Fe-4S](2+) cluster] + N(6)-octanoyl-L-lysyl-[protein] + 2 oxidized [2Fe-2S]-[ferredoxin] + 2 S-adenosyl-L-methionine + 4 H(+) = [[Fe-S] cluster scaffold protein] + N(6)-[(R)-dihydrolipoyl]-L-lysyl-[protein] + 4 Fe(3+) + 2 hydrogen sulfide + 2 5'-deoxyadenosine + 2 L-methionine + 2 reduced [2Fe-2S]-[ferredoxin] [RHEA:16585]
